1-deoxy-D-xylulose 5-phosphate biosynthesis in Actinotalea fermentans

Class: Metabolic intermediate biosynthesis. Proteins placed by automatic annotation (unreviewed entries).

Sub-pathway: 1-deoxy-D-xylulose 5-phosphate from D-glyceraldehyde 3-phosphate and pyruvate
Step 1 of 1: 1-deoxy-D-xylulose-5-phosphate synthase (EC 2.2.1.7). Genes: dxs2 (AFE02nite_04860, A0A511YU76)
  D-glyceraldehyde 3-phosphate + pyruvate + H(+) = 1-deoxy-D-xylulose 5-phosphate + CO2 [RHEA:12605]
